Organism: Lonicera japonica
Source: MapMan bin assignment (PLAZA 5.0)

Purines (69):
Lj3A807G45, Lj8A57T59, Lj6A823G48, Lj7C386G15, Lj3C918G0, Lj8C258G9, Lj7C555G14, Lj3A1043G73, Lj2A185G23, Lj1A273G20, Lj8A705T44, Lj2A62T69, Lj2A212G44, Lj3C543G2, Lj3A1037G66, Lj9P383T56, Lj3A1043G72, Lj8A94T48, Lj7C286G4, Lj9P383T58, Lj8C119G8, Lj1A474G5, Lj4C786T3, Lj6A787T57, Lj8A221T67,
Lj7A266G20, Lj5A73G69, Lj6C666T8, Lj4C70G1, Lj6P663T68, Lj1C1227G9, Lj9A477T58, Lj2A0T39, Lj5A97G89, Lj5C267T12, Lj2A72G40, Lj2A632G19, Lj1A251G8, Lj3A807G46, Lj6C704T0, Lj2A344T44, Lj7C555T10, Lj3A950G35, Lj9P385T27, Lj1A1221G57, Lj6A657G48, Lj1C1148G3, Lju124C36T15, Lj4C732G13, Lj7A475G49,
Lj9A710G64, Lj3A923T60, Lj5A753G4, Lju124A36T45, Lj5C100T7, Lj8A277T42, Lj3A999T42, Lj4A70T33, Lj3A977G42, Lj8A73G45, Lj3C983T3, Lj3A1064T100, Lj8C80T4, Lj2A380G69, Lj1C941G12, Lj6C819T16, Lj5A188T37, Lj1A1214T71, Lj1A1206G64

Pyrimidines (34):
Lj2C63T4, Lj4A607T48, Lj8C40T3, Lj3A865T85, Lj9A367G52, Lj2A88G66, Lj9C416G6, Lju41A51T46, Lj4A879G62, Lj2C622G21, Lj3A922G54, Lj4A856T33, Lj2C684T3, Lj2C339G6, Lj7P674T24, Lj1A124G29, Lj7A552G45, Lj7A601G109, Lj2A623G23, Lj1A879T54, Lj3A921T38, Lj1C718T2, Lj7A601T110, Lj9A548T57, Lj9A367G53,
Lj3A922G55, Lj2A603G29, Lj7A581T52, Lj1C896T0, Lj1C20G4, Lj3A847T44, Lj1A1154T38, Lj2C655T2, Lj5C229G21

Deoxynucleotides (21):
Lj2A167T43 Lj3C1051T18 Lj4A41T61 Lj4A481T13 Lj4A859T53 Lj4C789G13 Lj5A195T75 Lj5A96G46 Lj5A99G68 Lj7A289G27 Lj7A377G33 Lj7A548T50 Lj7A607T30 Lj8A133T58 Lj8A207G53 Lj9A475G64 Lj9A554T25 Lj9C375G10 Lju41C35G6 Lju41C53T0 Lju41C53T3

MapMan bin: Nucleotide metabolism
Identifier: 6
Child terms with annotated genes: Nucleotide metabolism > purines (69); Nucleotide metabolism > pyrimidines (34); Nucleotide metabolism > deoxynucleotides (21)
